Exchange and demand reactions in Saccharomonospora azurea NA 128
Subsystem of EMBL GEMs Saccharomonospora azurea NA 128, a genome-scale metabolic model of Saccharomonospora azurea NA 128. It holds 154 reactions.

Boundary reactions, extracellular space, both ways: D-Glucose; H2O; 2-Dehydro-D-gluconate; H+; 2-Phosphoglycolate; L-Leucine; 3 Hydroxyphenylacetic acid; 4-Hydroxybenzaldehyde; L-Alanine; Chloride; 5-Methylthio-D-ribose; Dextrin; Starch; L-Arabinose; L Arabinitol; Acetaldehyde; N-Acetyl-D-glucosamine; Acetate; Choline; N-Acetylneuraminate; Phosphate; Acetyl-cystine-bimane; Adenosine; Inosine; Ammonium; Agmatine; 2-Oxoglutarate; L-Malate; D-Alanyl-D-alanine; L-Asparagine; L-Cysteine; D-Alanine; L-Glutamine; Glycine; L-Threonine; L-Arginine; Cys-Gly; Maltose; D Arabinose; Fe3+; L-Lysine; Ornithine; Arsenite; Arsenate; Potassium; L-Proline; Cellobiose; Methanol; Bimane; R R 2 3 Butanediol; Butanesulfonate; Butyrate (n-C4:0); Benzyl alcohol; Benzoate; Calcium; Citrate; Magnesium; Mn2+; Co2+; Zinc; Succinate; Formate; Oxalate; CO2; Carbon monoxide; L-Carnitine; Cytosine; Cu2+; Cu+; O2; L-Glutamate; Diacetyl; Deoxyadenosine; Decanoate (n-C10:0); D-Lactate; D-Serine; Ethanol; H2; Fe2+; Enterochelin; Fumarate; D-Galactonate; Reduced glutathione; D-Gluconate; D-Glucuronate; Beta-1,3/1,4-glucan (Barley, n=6, Glc beta1->3,4 Glc); Beta-1,3/1,4-glucan (Barley, n=4, Glc beta1->3,4 Glc); D-Glyceraldehyde; Glycine betaine; Glycogen; Glycerol; Guanosine; Guanine; Hydrogen sulfide; 3-hydroxycinnamic acid; Protoheme; Hexanesulfonate; L-Histidine; 4-Hydroxyphenylacetate; 3-(3-hydroxy-phenyl)propionate; Hypoxanthine; Taurine; L-Isoleucine; Myo-Inositol; Lactose; L-Lactate; Laminaribiose; D-Malate; Maltoheptaose; L-Methionine; Molybdate; Methanesulfonate; Nicotinate; Nitrite; Nitrate; Nitric oxide; Undecaprenyl diphosphate galactose-rhamnose-mannose-abequose-acetyl; Octanoate (n-C8:0); Phenylacetic acid; Phthiocerol dimycocerosate A (Mtb); (R)-Pantothenate; Propionate (n-C3:0); 1-Propanol; L-Prolinylglycine; Pyruvate; Sulfate; L-Valine; Ribitol; Spermidine; Urea; D-Ribose; Salmochelin-S4; D-Sorbitol; Shikimate; Sulfur; D-tartrate; L-tartrate; Toluene; Trehalose; Thiosulfate; Vanillate; Xanthosine; Xylan (12 backbone units, 3 glcur side chain); Xylan (4 backbone units, 1 glcur side chain); Xylan (8 backbone units, 2 glcur side chain); Xylotriose; D-Xylose; Xylobiose; L-Xylulose.
Boundary reactions, cytosol, leaves the system: 4-Hydroxy-benzyl alcohol; Aminoacetaldehyde; Bis-molybdopterin guanine dinucleotide; Heme O; Siroheme.